# Phytohormone action > abscisic acid > transport > abscisic acid transporter (AIT)

Organism: Triticum turgidum
Source: MapMan bin assignment (PLAZA 5.0)

Genes assigned to this bin (2):
- TRITD7Av1G197690
- TRITD7Bv1G147650

Identifier: 11.1.4.1
Parent bin: Phytohormone action > abscisic acid > transport
